Fatty acid biosynthesis in Pseudarthrobacter sulfonivorans

Class: Lipid metabolism. Proteins placed by automatic annotation (unreviewed entries).

Member: beta-ketoacyl-[acyl-carrier-protein] synthase III (EC 2.3.1.180). Genes: fabH (AU252_19470, A0A0U3R1Q6)
  malonyl-[ACP] + acetyl-CoA + H(+) = 3-oxobutanoyl-[ACP] + CO2 + CoA [RHEA:12080]
Member: beta-ketoacyl-[acyl-carrier-protein] synthase I (EC 2.3.1.41); beta-ketoacyl-[acyl-carrier-protein] synthase II (EC 2.3.1.179). Genes: AU252_19460 (A0A0U3QCZ1)
  a fatty acyl-[ACP] + malonyl-[ACP] + H(+) = a 3-oxoacyl-[ACP] + holo-[ACP] + CO2 [RHEA:22836]
  (9Z)-hexadecenoyl-[ACP] + malonyl-[ACP] + H(+) = 3-oxo-(11Z)-octadecenoyl-[ACP] + holo-[ACP] + CO2 [RHEA:55040]
Other members. Genes: acpP (AU252_19465, A0A0U3QNG6)
